L-phenylalanine degradation in Calocera cornea HHB12733

Class: Amino-acid degradation. Proteins placed by automatic annotation (unreviewed entries).

Other members. Genes: CALCODRAFT_529977 (A0A165DIL8)
